methylglyoxal degradation VIII

Organism: Rosa chinensis
Source: RchinensisCyc enzyme list, placed on PMN pathways by enzyme name (computationally predicted pathway/genome database)

Identifier: PWY-5386-1
Synonyms: glyoxalase pathway; methylglyoxal catabolism
Pathway class: Aldehyde Degradation; Methylglyoxal Detoxification
Evidence in the reference record: computational, experimental
References: PMID 8824231, 9261170

Summary (from the reference record of this pathway):
Methylglyoxal is toxic compound that is formed as a by-product of glycolysis from triose phosphates through the action of triose-phosphate isomerase. One route by which methylglyoxal can be catabolized is a glyoxalase system in which methylglyoxal is condensed with glutathione to give S-D-lactoylglutathione by the action of glyoxalase I (GLO1) [PMID 8824231], and the glutathione thiolester is then hydrolyzed to lactic acid and glutathione by glyoxalase II (GLO2 and GLO4) [PMID 9261170]. The GLO2 gene is expressed on both glucose and glycerol and the active Glo2p protein is localized in the cytoplasm. The GLO4 gene is only active on glycerol and the active Glo4p is localized in the mitochondrial matrix [PMID 9261170]. Deletion of either GLO1 or GLO2 and GLO4 results in increased sensitivity to exogenous methylglyoxal [PMID 8824231][PMID 9261170].

Steps:
1. methylglyoxal + glutathione => (R)-S-lactoylglutathione (EC 4.4.1.5; GLYOXI-RXN)
   enzyme: glyoxalase I, encoded by RcHm_v2.0_Chr5g0002821, RcHm_v2.0_Chr5g0057511, RcHm_v2.0_Chr5g0057571, RcHm_v2.0_Chr5g0033081, RcHm_v2.0_Chr5g0040331, RcHm_v2.0_Chr5g0040381, RcHm_v2.0_Chr2g0091371, RcHm_v2.0_Chr3g0487821, RcHm_v2.0_Chr3g0487831, RcHm_v2.0_Chr3g0487841, RcHm_v2.0_Chr3g0487891, RcHm_v2.0_Chr6g0306071, RcHm_v2.0_Chr3g0487941, RcHm_v2.0_Chr3g0487981, RcHm_v2.0_Chr3g0488171, RcHm_v2.0_Chr2g0099751, RcHm_v2.0_Chr4g0413001, RcHm_v2.0_Chr4g0416051, RcHm_v2.0_Chr2g0110191
2. (R)-S-lactoylglutathione + H2O => H+ + glutathione + (R)-lactate (EC 3.1.2.6; GLYOXII-RXN)
   enzyme: Hydroxyacylglutathione hydrolase, encoded by RcHm_v2.0_Chr5g0074861, RcHm_v2.0_Chr6g0255691, RcHm_v2.0_Chr6g0266531, RcHm_v2.0_Chr1g0372701
3. (R)-lactate + 2 oxidized c-type cytochrome => pyruvate + 2 reduced c-type cytochrome + 2 H+ (EC 1.1.2.4; D-LACTATE-DEHYDROGENASE-CYTOCHROME-RXN)
   enzyme: lactate dehydrogenase, encoded by RcHm_v2.0_Chr3g0477531

Genes (24): RcHm_v2.0_Chr5g0002821, RcHm_v2.0_Chr5g0057511, RcHm_v2.0_Chr5g0057571, RcHm_v2.0_Chr5g0033081, RcHm_v2.0_Chr5g0040331, RcHm_v2.0_Chr5g0040381, RcHm_v2.0_Chr2g0091371, RcHm_v2.0_Chr3g0487821, RcHm_v2.0_Chr3g0487831, RcHm_v2.0_Chr3g0487841, RcHm_v2.0_Chr3g0487891, RcHm_v2.0_Chr6g0306071, RcHm_v2.0_Chr3g0487941, RcHm_v2.0_Chr3g0487981, RcHm_v2.0_Chr3g0488171, RcHm_v2.0_Chr2g0099751, RcHm_v2.0_Chr4g0413001, RcHm_v2.0_Chr4g0416051, RcHm_v2.0_Chr2g0110191, RcHm_v2.0_Chr5g0074861, RcHm_v2.0_Chr6g0255691, RcHm_v2.0_Chr6g0266531, RcHm_v2.0_Chr1g0372701, RcHm_v2.0_Chr3g0477531
